Lipopolysaccharide biosynthesis in Hymenobacter sedentarius

Class: Bacterial outer membrane biogenesis. Proteins placed by automatic annotation (unreviewed entries).

Member: 3-deoxy-8-phosphooctulonate synthase (EC 2.5.1.55). Genes: AUC43_10795 (A0A0U4AXP3)
  D-arabinose 5-phosphate + phosphoenolpyruvate + H2O = 3-deoxy-alpha-D-manno-2-octulosonate-8-phosphate + phosphate [RHEA:14053]
